Protein sumoylation in Naumovozyma castellii

Class: Protein modification. Proteins placed by automatic annotation (unreviewed entries).

Other members. Genes: NCAS0A11940 (NCAS_0A11940, G0V8F4), NCAS0A12090 (NCAS_0A12090, G0V8G9), NCAS0G03950 (NCAS_0G03950, G0VHH6), NCAS0H02490 (NCAS_0H02490, G0VJ80)
